Carbohydrate-active enzymes of one genome, by CAZy family (locus or protein name [GenBank protein]).
Glycoside Hydrolases (GH) in 27 proteins; GlycosylTransferases (GT) in 26 proteins; Carbohydrate Esterases (CE) in 7 proteins; Carbohydrate-Binding Modules (CBM) in 12 proteins

GH1 (2): NST54_17255 [XDL82815.1]; NST54_17550 [XDL82868.1]
GH2 (1): NST54_02675 [XDL83689.1]
GH3 (2): NST54_04875 [XDL84075.1]; NST54_04880 [XDL84076.1]
GH13 (6): NST54_17420 [XDL82846.1]; NST54_00440 [XDL83309.1]; NST54_07310 (fragment) [XDL85040.1]; NST54_09370 (fragment) [XDL84881.1]; NST54_18725 [XDL83076.1]; NST54_06715 [XDL84399.1]
GH23 (1): NST54_06845 [XDL84425.1]
GH36 (2): NST54_02680 [XDL83690.1]; NST54_17555 [XDL82869.1]
GH43 (1): NST54_02535 [XDL83664.1]
GH43+CBM91 (1): NST54_02565 [XDL83670.1]
GH51 (2): NST54_02480 [XDL84992.1]; NST54_02450 [XDL83654.1]
GH65 (2): NST54_16930 [XDL82753.1]; NST54_18670 [XDL83066.1]
GH73 (1): NST54_18055 [XDL82948.1]
GH113 (1): NST54_17530 [XDL82864.1]
GH127 (1): NST54_02515 (fragment) [XDL83661.1]
GH130 (1): NST54_17410 [XDL82845.1]
GH170 (1): NST54_17115 [XDL82789.1]
GT2 (12): NST54_18095 [XDL82956.1]; NST54_01470 [XDL83477.1]; NST54_18965 [XDL83123.1]; NST54_06935 (fragment) [XDL84443.1]; NST54_18100 [XDL82957.1]; NST54_18000 [XDL82938.1]; NST54_13455 [XDL82129.1]; NST54_18085 [XDL82954.1]; NST54_18070 [XDL82951.1]; NST54_18080 [XDL82953.1]; NST54_04890 [XDL84078.1]; NST54_09930 [XDL81478.1]
GT4 (4): NST54_09915 [XDL81475.1]; NST54_10975 (BshA) [XDL81666.1]; NST54_18020 (fragment) [XDL82941.1]; NST54_09925 [XDL81477.1]
GT8 (1): NST54_19025 [XDL83133.1]
GT28 (2): NST54_10485 [XDL81578.1]; NST54_08145 (MurG) [XDL84660.1]
GT51 (3): NST54_18550 [XDL83043.1]; NST54_10900 [XDL81651.1]; NST54_13830 [XDL82196.1]
GT108 (1): NST54_17415 [XDL85139.1]
GT119 (3): NST54_02785 [XDL83709.1]; NST54_07950 [XDL84624.1]; NST54_08140 (SpovE) [XDL84659.1]
CE4 (5): NST54_00935 (PdaB) [XDL83392.1]; NST54_04330 (PdaA) [XDL85011.1]; NST54_02595 [XDL83675.1]; NST54_04635 [XDL84030.1]; NST54_08815 [XDL84786.1]
CE7 (1): NST54_17560 [XDL82870.1]
CE9 (1): NST54_16955 (NagA) [XDL82758.1]
CBM50 (7): NST54_19425 [XDL83206.1]; NST54_02120 (SafA) [XDL83589.1]; NST54_12595 (SafA) [XDL81967.1]; NST54_12830 [XDL82012.1]; NST54_11850 [XDL81827.1]; NST54_11230 [XDL81714.1]; NST54_07775 [XDL85047.1]
CBM50+CBM50 (1): NST54_17380 [XDL82839.1]
CBM50+CBM50+CBM50+CBM50 (1): NST54_07625 [XDL84564.1]
CBM50+CBM50+CBM50+GH18 (1): NST54_13645 [XDL82163.1]
CBM50+CBM50+GH18 (1): NST54_00105 [XDL83246.1]

Name of this entry: Caldifermentibacillus hisashii FSL K6-0152.